Butanoate metabolism in Paraburkholderia graminis C4D1M

Class: Lipid metabolism. Proteins placed by automatic annotation (unreviewed entries).

Member: hydroxybutyrate-dimer hydrolase (EC 3.1.1.22). Genes: BgramDRAFT_2643 (B1FZY3)
  (3R)-hydroxybutanoate dimer + H2O = 2 (R)-3-hydroxybutanoate + H(+) [RHEA:10172]
